A KEGG organism pathway
Organism: Acetobacter vaccinii (Prokaryotes > Bacteria > Alphaproteobacteria > Acetobacter)
Derived from the reference map by orthology, which does not show that the pathway is active here.
Only part of this genome's gene assignments is listed here.

Reactions:
  5-Aminopentanoate <=> 5-Oxopentanoate. 5-Aminopentanoate + 2-Oxoglutarate <=> 5-Oxopentanoate + L-Glutamate (R02274, EC 2.6.1.48). Catalysed by 4-aminobutyrate aminotransferase / (S)-3-amino-2-methylpropionate transaminase / 5-aminovalerate transaminase: gabT (FLP30_05370).
  5-Oxopentanoate <=> Glutarate. 5-Oxopentanoate + NAD+ + H2O <=> Glutarate + NADH + H+ (R02401, EC 1.2.1.20). Catalysed by succinate-semialdehyde dehydrogenase / glutarate-semialdehyde dehydrogenase: FLP30_03060, FLP30_05570, FLP30_06835, FLP30_11530, FLP30_11635.
  [Dihydrolipoyllysine-residue succinyltransferase] S-glutaryldihydrolipoyllysine => Glutaryl-CoA. Glutaryl-CoA + Enzyme N6-(dihydrolipoyl)lysine <=> CoA + [Dihydrolipoyllysine-residue succinyltransferase] S-glutaryldihydrolipoyllysine (R02571, EC 2.3.1.61). Catalysed by 2-oxoglutarate dehydrogenase E2 component (dihydrolipoamide succinyltransferase): odhB (FLP30_01310).
  5-Aminopentanal => 5-Aminopentanoate. 5-Aminopentanal + NAD+ + H2O <=> 5-Aminopentanoate + NADH + H+ (R12215, EC 1.2.1.19). Catalysed by aminobutyraldehyde dehydrogenase: FLP30_06690.

The pathway described above: Lysine degradation - Acetobacter vaccinii
KEGG pathway acek00310
Class: Metabolism > Amino acid metabolism
